N-acetylneuraminate metabolism in Streptomyces ferrugineus

Class: Amino-sugar metabolism. Proteins placed by automatic annotation (unreviewed entries).

Member: N-acylneuraminate cytidylyltransferase (EC 2.7.7.43). Genes: IM697_39425 (A0A7M2SIE5)
  an N-acylneuraminate + CTP = a CMP-N-acyl-beta-neuraminate + diphosphate [RHEA:11344]
